FoF1-type ATP synthase in Candidatus Paracaedibacteraceae bacterium Lake Konstanz

Genome GCA_014896945.1 (Alphaproteobacteria); 8 of 12 orthologous groups present.

- AtpA, FoF1-type ATP synthase, alpha subunit (COG0056; EC 7.1.2.2): CPBP_01207 (QOL20413.1, 515 aa)
- AtpD, FoF1-type ATP synthase, beta subunit (COG0055; EC 7.1.2.2): CPBP_01205 (QOL20411.1, 471 aa)
- AtpG, FoF1-type ATP synthase, gamma subunit (COG0224; EC 7.1.2.2): CPBP_01206 (QOL20412.1, 295 aa)
- AtpH, FoF1-type ATP synthase, delta subunit (COG0712; EC 7.1.2.2): CPBP_01208 (QOL20414.1, 196 aa)
- AtpC, FoF1-type ATP synthase, epsilon subunit (COG0355; EC 7.1.2.2): CPBP_01204 (QOL20410.1, 122 aa)
- AtpB, FoF1-type ATP synthase, membrane subunit a (COG0356; EC 7.1.2.2): CPBP_00579 (QOL19810.1, 243 aa)
- AtpF, FoF1-type ATP synthase, membrane subunit b or b' (COG0711; EC 7.1.2.2): CPBP_00576 (QOL19807.1, 158 aa), CPBP_00577 (QOL19808.1, 166 aa)
- AtpE, FoF1-type ATP synthase, membrane subunit c/Archaeal/vacuolar-type H+-ATPase, subunit K (COG0636; EC 7.1.2.2): CPBP_00578 (QOL19809.1, 74 aa)
Not found in this genome: AtpI (COG3312), AtpZ (COG5336), Atp1 (COG5756), AtpR (COG5757)
